Subunit: CCT2
Organism: Homo sapiens

Predicted complexes listed under this subunit:
- FASN, CCT2, PTGR2, DNAJC19 [hu.MAP]
- FLOT1, CCT2, BASP1, DSG2, FLOT2, MPZL3, GCNT2, GPRC5A, DNAJA4, TMEM79 [hu.MAP2]
- PRKCB, IGBP1, CCT2, HMGCS1, JMJD6, NRGN, MLST8, SCPEP1, MORF4L1 [Compleat, NetworkBlast]